Organism: Trochodendron aralioides
Source: MapMan bin assignment (PLAZA 5.0)

Genes assigned to this bin (3):
- TAR636G1699
- TAR625G1179
- TAR383G0829

MapMan bin: Protein homeostasis > ubiquitin-proteasome system > 26S proteasome > 19S regulatory particle > ATPase components > regulatory component RPT6
Identifier: 19.2.5.2.1.6
Parent bin: Protein homeostasis > ubiquitin-proteasome system > 26S proteasome > 19S regulatory particle > ATPase components
